Mismatch repair - Candidatus Methylospira mobilis
KEGG pathway mmob03430
Organism: Candidatus Methylospira mobilis (Prokaryotes > Bacteria > other Gammaproteobacteria > Methylospira)
The steps and any description are KEGG's general ones. This genome's genes are matched to them by orthology.
Class: Genetic Information Processing > Replication and repair

Genes
* mutS (F6R98_19880): DNA mismatch repair protein MutS [K03555]
* F6R98_20235: DNA mismatch repair protein MutS [K03555]
* mutL (F6R98_13625): DNA mismatch repair endonuclease MutL [K03572]
* uvrD (F6R98_00510): DNA helicase II [K03657; EC 5.6.2.4]
* sbcB (F6R98_09325): exodeoxyribonuclease I [K01141; EC 3.1.11.1]
* F6R98_06300: exodeoxyribonuclease VII large subunit [K03601; EC 3.1.11.6]
* F6R98_02030: exodeoxyribonuclease VII small subunit [K03602; EC 3.1.11.6]
* recJ (F6R98_09545): single-stranded-DNA-specific exonuclease RecJ [K07462; EC 3.1.-.-]
* ssb (F6R98_17510): single-stranded DNA-binding protein [K03111]
* dnaE (F6R98_14165): DNA polymerase III subunit alpha [K02337; EC 2.7.7.7]
* F6R98_20460: DNA polymerase III subunit beta [K02338; EC 2.7.7.7]
* F6R98_14010: DNA polymerase III subunit gamma/tau [K02343; EC 2.7.7.7]
* F6R98_10845: DNA polymerase III subunit delta [K02340; EC 2.7.7.7]
* holB (F6R98_14070): DNA polymerase III subunit delta' [K02341; EC 2.7.7.7]
* dnaQ (F6R98_11715): DNA polymerase III subunit epsilon [K02342; EC 2.7.7.7]
* F6R98_10175: DNA polymerase III subunit chi [K02339; EC 2.7.7.7]
* ligA (F6R98_16310): NAD-dependent DNA ligase LigA [K01972; EC 6.5.1.2]
* F6R98_01365: Dam family site-specific DNA-(adenine-N6)-methyltransferase [K06223; EC 2.1.1.72]
